Translation factors in Peptacetobacter hiranonis DSM 13275

Genome GCF_008151785.1 (Clostridia); 11 of 21 orthologous groups present.

- TufA, Translation elongation factor EF-Tu, a GTPase (COG0050): KGNDJEFE_RS00265 (WP_118549961.1, 397 aa)
- Pth, Peptidyl-tRNA hydrolase (COG0193; EC 3.1.1.29): KGNDJEFE_RS11390 (WP_006441159.1, 186 aa)
  an N-acyl-L-alpha-aminoacyl-tRNA + H2O = an N-acyl-L-amino acid + a tRNA + H(+)
- PrfA, Protein chain release factor RF1 (COG0216): KGNDJEFE_RS11325 (WP_006441172.1, 355 aa)
- Efp, Translation elongation factor P (EF-P)/translation initiation factor 5A (eIF-5A) (COG0231): KGNDJEFE_RS04710 (WP_006440085.1, 187 aa)
- Tsf, Translation elongation factor EF-Ts (COG0264): KGNDJEFE_RS07050 (WP_006440196.1, 302 aa)
- InfC, Translation initiation factor IF-3 (COG0290): KGNDJEFE_RS09915 (WP_071585598.1, 169 aa)
- InfA, Translation initiation factor IF-1 (COG0361): KGNDJEFE_RS00140 (WP_040410592.1, 72 aa)
- FusA, Translation elongation factor EF-G, a GTPase (COG0480): KGNDJEFE_RS00270 (WP_006440493.1, 688 aa), KGNDJEFE_RS00450 (WP_040410584.1, 641 aa)
- InfB, Translation initiation factor IF-2, a GTPase (COG0532): KGNDJEFE_RS07330 (WP_006440142.1, 643 aa)
- PrfB, Protein chain release factor PrfB (COG1186): KGNDJEFE_RS01775 (WP_207634913.1, 370 aa)
- SelB, Selenocysteine-specific translation elongation factor SelB (COG3276): KGNDJEFE_RS09215 (WP_006440884.1, 627 aa)
Not found in this genome: SUI1 (COG0023), SUI2 (COG1093), GCD2 (COG1184), eRF1 (COG1503), GCD7 (COG1601), TIF6 (COG1976), EFB1 (COG2092), PrfC (COG4108), TEF1 (COG5256), GCD11 (COG5257)
